A KEGG organism pathway
Organism: Ruegeria sp. THAF33 (Prokaryotes > Bacteria > Alphaproteobacteria > Ruegeria)
Genes are placed on KEGG's reference pathway by orthology. The organism may not use every step.

[Genes]
* rppH (FIU92_15280): RNA pyrophosphohydrolase [K08311; EC 3.6.1.-]
* rne (FIU92_07145): Ribonuclease E [K08300; EC 3.1.26.12]
* eno (FIU92_08935): Enolase [K01689; EC 4.2.1.11]
* pnp (FIU92_15215): Polyribonucleotide nucleotidyltransferase [K00962; EC 2.7.7.8]
* rhlE2 (FIU92_09545): ATP-dependent RNA helicase RhlE [K11927; EC 5.6.2.7]
* rnr (FIU92_14830): Ribonuclease R [K12573; EC 3.1.13.1]
* FIU92_20725: putative DEAD-box ATP-dependent RNA helicase [K05592; EC 5.6.2.7]
* recQ2 (FIU92_15605): ATP-dependent DNA helicase RecQ [K03654; EC 5.6.2.4]
* FIU92_16460: hypothetical protein [K03628]
* rnjA (FIU92_10905): Ribonuclease J 1 [K12574; EC 3.1.-.-]
* dnaK (FIU92_16255): Chaperone protein DnaK [K04043]
* groL (FIU92_13035): 60 kDa chaperonin [K04077; EC 5.6.1.7]
* hfq (FIU92_08550): RNA-binding protein Hfq [K03666]
* FIU92_06630: Polyphosphate kinase 2 (PPK2) [K22468; EC 2.7.4.34]
* FIU92_10480: Polyphosphate kinase 2 (PPK2) [K22468; EC 2.7.4.34]
* FIU92_00880: Polyphosphate kinase 2 (PPK2) [K22468; EC 2.7.4.34]
* cca (FIU92_16330): CCA-adding enzyme [K00970; EC 2.7.7.19]

This pathway is RNA degradation - Ruegeria sp. THAF33.
KEGG pathway rut03018
Class: Genetic Information Processing > Folding, sorting and degradation

The correct processing, quality control and turnover of cellular RNA molecules are critical to many aspects in the expression of genetic information. In eukaryotes, two major pathways of mRNA decay exist and both pathways are initiated by poly(A) shortening of the mRNA. In the 5' to 3' pathway, this is followed by decapping which then permits the 5' to 3' exonucleolytic degradation of transcripts. In the 3' to 5' pathway, the exosome, a large multisubunit complex, plays a key role. The exosome exists in archaeal cells, too. In bacteria, endoribonuclease E, a key enzyme involved in RNA decay and processing, organizes a protein complex called degradosome. RNase E or R interacts with the phosphate-dependent exoribonuclease polynucleotide phosphorylase, DEAD-box helicases, and additional factors in the RNA-degrading complex.
